UDP-N-acetyl-alpha-D-glucosamine biosynthesis in Affinibrenneria salicis

Class: Nucleotide-sugar biosynthesis. Proteins placed by automatic annotation (unreviewed entries).

Sub-pathway: UDP-N-acetyl-alpha-D-glucosamine from N-acetyl-alpha-D-glucosamine 1-phosphate
Step 1 of 1: UDP-N-acetylglucosamine diphosphorylase (EC 2.7.7.23); glucosamine-1-phosphate N-acetyltransferase (EC 2.3.1.157). Genes: glmU (FJU30_25175, A0A5J5FR69)
  N-acetyl-alpha-D-glucosamine 1-phosphate + UTP + H(+) = UDP-N-acetyl-alpha-D-glucosamine + diphosphate [RHEA:13509]
  alpha-D-glucosamine 1-phosphate + acetyl-CoA = N-acetyl-alpha-D-glucosamine 1-phosphate + CoA + H(+) [RHEA:13725]
